Organism: Polyporus arcularius HHB13444. Proteins placed by automatic annotation (unreviewed entries).

Sub-pathway: prephenate from chorismate
Step 1 of 1: chorismate mutase (EC 5.4.99.5). Genes: K466DRAFT_584475 (A0A5C3PKU8)
  chorismate = prephenate [RHEA:13897]

Pathway: prephenate biosynthesis (metabolic intermediate biosynthesis) in Polyporus arcularius HHB13444.
